# Redox homeostasis > glutathione-based redox regulation > glutathione S-transferase activities > class zeta glutathione S-transferase

Organism: Triticum dicoccoides
Source: MapMan bin assignment (PLAZA 5.0)

Genes assigned to this bin (7):
- LOC119299202 (glutathione S-transferase Z1-like)
- LOC119302477 (glutathione S-transferase-like)
- LOC119307423 (glutathione S-transferase zeta class-like)
- LOC119307436 (glutathione S-transferase-like)
- LOC119331711 (glutathione S-transferase-like)
- LOC119338249 (glutathione S-transferase-like)
- TRIDC5BG049130

Identifier: 10.3.3.1
Parent bin: Redox homeostasis > glutathione-based redox regulation > glutathione S-transferase activities
